Enzyme classification > EC_6 ligases
Fragaria vesca, MapMan bin assignment (PLAZA 5.0)

Identifier: 50.6
Parent bin: Enzyme classification
Child terms with annotated genes: Enzyme classification > EC_6 ligases > EC_6.1 ligase forming carbon-oxygen bond (5); Enzyme classification > EC_6 ligases > EC_6.2 ligase forming carbon-sulfur bond (4)

Enzyme classification > EC_6 ligases > EC_6.1 ligase forming carbon-oxygen bond (5):
- FvH4_5g28200
- FvH4_4g14620
- FvH4_7g01700
- FvH4_7g06050
- FvH4_4g36103

Enzyme classification > EC_6 ligases > EC_6.2 ligase forming carbon-sulfur bond (4):
FvH4_1g26810 FvH4_1g26850 FvH4_2g07450 FvH4_5g04520
